Pathway: Methane metabolism - Ferrimonas lipolytica
KEGG pathway fes00680
Organism: Ferrimonas lipolytica (Prokaryotes > Bacteria > other Gammaproteobacteria > Ferrimonas)
Genes are placed on KEGG's reference pathway by orthology. The organism may not use every step.
Class: Metabolism > Energy metabolism

Serine biosynthesis, glycerate-3P => serine (module M00020, complete in this genome)
1) 3-Phospho-D-glycerate => 3-Phosphonooxypyruvate. 3-Phospho-D-glycerate + NAD+ <=> 3-Phosphonooxypyruvate + NADH + H+ (R01513, EC 1.1.1.95). Catalysed by D-3-phosphoglycerate dehydrogenase / 2-oxoglutarate reductase: serA (HER31_01245).
2) 3-Phosphonooxypyruvate => O-Phospho-L-serine. O-Phospho-L-serine + 2-Oxoglutarate <=> 3-Phosphonooxypyruvate + L-Glutamate (R04173, EC 2.6.1.52). Catalysed by phosphoserine aminotransferase: serC (HER31_06875).
3) O-Phospho-L-serine => L-Serine. O-Phospho-L-serine + H2O <=> L-Serine + Orthophosphate (R00582, EC 3.1.3.3). Catalysed by phosphoserine phosphatase: serB (HER31_03035).

Formaldehyde assimilation, serine pathway (module M00346, partly present)
1) Glycine => L-Serine. 5,10-Methylenetetrahydrofolate + Glycine + H2O <=> Tetrahydrofolate + L-Serine (R00945, EC 2.1.2.1). Catalysed by glycine hydroxymethyltransferase: HER31_12120.
2) L-Serine => Hydroxypyruvate. L-Serine + Glyoxylate <=> Hydroxypyruvate + Glycine (R00588, EC 2.6.1.45). Catalysed by alanine-glyoxylate transaminase / serine-glyoxylate transaminase / serine-pyruvate transaminase: HER31_14750.
3) Hydroxypyruvate => D-Glycerate. D-Glycerate + NAD+ <=> Hydroxypyruvate + NADH + H+ (R01388, EC 1.1.1.29). Catalysed by glycerate dehydrogenase: HER31_13475.
4) D-Glycerate => 2-Phospho-D-glycerate. Reaction R08572. No gene is listed for this step.
5) 2-Phospho-D-glycerate <=> Phosphoenolpyruvate. 2-Phospho-D-glycerate <=> Phosphoenolpyruvate + H2O (R00658, EC 4.2.1.11). Catalysed by enolase 1/2/3: eno (HER31_00740).
6) Phosphoenolpyruvate => Oxaloacetate. Orthophosphate + Oxaloacetate <=> H2O + Phosphoenolpyruvate + CO2 (R00345, EC 4.1.1.31). Catalysed by phosphoenolpyruvate carboxylase: ppc (HER31_17310).
7) Oxaloacetate => (S)-Malate. (S)-Malate + NAD+ <=> Oxaloacetate + NADH + H+ (R00342, EC 1.1.1.37). Catalysed by malate dehydrogenase: mdh (HER31_13690).
8) (S)-Malate => L-Malyl-CoA. Reaction R01256. No gene is listed for this step.
9) L-Malyl-CoA => Glyoxylate. Reaction R00473. No gene is listed for this step.
10) Glyoxylate => Glycine. Reaction R00588 (HER31_14750), as in step 2 of module M00346.

Formaldehyde assimilation, xylulose monophosphate pathway (module M00344, partly present)
1) Formaldehyde => Glycerone. Reaction R01440. No gene is listed for this step.
2) Glycerone => Glycerone phosphate. Reaction R01011. No gene is listed for this step.
3) Glycerone phosphate <=> D-Fructose 1,6-bisphosphate. D-Fructose 1,6-bisphosphate <=> Glycerone phosphate + D-Glyceraldehyde 3-phosphate (R01068, EC 4.1.2.13). Catalysed by fructose-bisphosphate aldolase, class II: HER31_11535.
4) D-Fructose 1,6-bisphosphate => D-Fructose 6-phosphate. D-Fructose 1,6-bisphosphate + H2O <=> D-Fructose 6-phosphate + Orthophosphate (R00762, EC 3.1.3.11). Catalysed by fructose-1,6-bisphosphatase I: HER31_00030.

Further reactions
  Acetate <=> Acetyl phosphate. ATP + Acetate <=> ADP + Acetyl phosphate (R00315, EC 2.7.2.1). Catalysed by acetate kinase: HER31_02540.
  Acetyl phosphate <=> Acetyl-CoA. Acetyl-CoA + Orthophosphate <=> CoA + Acetyl phosphate (R00230, EC 2.3.1.8). Catalysed by phosphate acetyltransferase: pta (HER31_02535).
  Acetate <=> Acetyl-CoA. ATP + Acetate + CoA <=> AMP + Diphosphate + Acetyl-CoA (R00235, EC 6.2.1.1). Catalysed by acetyl-CoA synthetase: acs (HER31_05655).
  (2R)-3-Sulfolactate => 3-Sulfopyruvate. (2R)-3-Sulfolactate + NAD+ <=> 3-Sulfopyruvate + NADH + H+ (R07136, EC 1.1.1.37). Catalysed by malate dehydrogenase: mdh.
  L-Serine => 5,10-Methylenetetrahydromethanopterin. L-Serine + 5,6,7,8-Tetrahydromethanopterin <=> 5,10-Methylenetetrahydromethanopterin + Glycine + H2O (R09099, EC 2.1.2.1). Catalysed by glycine hydroxymethyltransferase: HER31_12120.
  2-Phospho-D-glycerate <=> 3-Phospho-D-glycerate (R01518, EC 5.4.2.11, 5.4.2.12). Catalysed by 2,3-bisphosphoglycerate-independent phosphoglycerate mutase: HER31_15995; 2,3-bisphosphoglycerate-dependent phosphoglycerate mutase: HER31_05010.
  Formate => CO2. Formate + NAD+ <=> H+ + CO2 + NADH (R00519, EC 1.17.1.9). Catalysed by formate dehydrogenase major subunit: fdhF (HER31_06000), HER31_14515, HER31_16225; formate dehydrogenase iron-sulfur subunit: HER31_14510, HER31_16220; formate dehydrogenase subunit gamma: HER31_14505, HER31_16215.
  CO2 => Formate. CO2 + Hydrogen <=> Formate (R12754, EC 1.17.98.5). Catalysed by formate dehydrogenase (hydrogenase) / hydrogen-dependent carbon dioxide reductase: fdhF (HER31_04640).
  Pyruvate => Phosphoenolpyruvate. ATP + Pyruvate + H2O <=> AMP + Phosphoenolpyruvate + Orthophosphate (R00199, EC 2.7.9.2). Catalysed by pyruvate, water dikinase: ppsA (HER31_05740).
  S-(Hydroxymethyl)glutathione => S-Formylglutathione. S-(Hydroxymethyl)glutathione + NAD+ <=> S-Formylglutathione + NADH + H+ (R06983, EC 1.1.1.284). Catalysed by S-(hydroxymethyl)glutathione dehydrogenase / alcohol dehydrogenase: HER31_01755.
  S-Formylglutathione => Formate. S-Formylglutathione + H2O <=> Formate + Glutathione (R00527, EC 3.1.2.12). Catalysed by S-formylglutathione hydrolase: fghA (HER31_01750).

Modules complete in this genome
  Serine biosynthesis, glycerate-3P => serine (M00020)
